# MELO3C017918 targets

Organism: Cucumis melo
Source: PlantRegMap
Method: promoter scan with the factor's binding motif, no further support

Genes with the motif in their promoter (666):
MELO3C000026, MELO3C000112, MELO3C000219, MELO3C000280, MELO3C000284, MELO3C000341, MELO3C000459, MELO3C000489, MELO3C001194, MELO3C001234, MELO3C001429, MELO3C001483, MELO3C001509, MELO3C001772, MELO3C001938, MELO3C001951, MELO3C001955, MELO3C001973, MELO3C002038, MELO3C002058, MELO3C002077, MELO3C002084, MELO3C002111, MELO3C002136, MELO3C002143,
MELO3C002182, MELO3C002198, MELO3C002230, MELO3C002306, MELO3C002320, MELO3C002324, MELO3C002345, MELO3C002362, MELO3C002363, MELO3C002382, MELO3C002388, MELO3C002450, MELO3C002460, MELO3C002607, MELO3C002653, MELO3C002719, MELO3C002772, MELO3C002778, MELO3C002997, MELO3C003019, MELO3C003075, MELO3C003098, MELO3C003150, MELO3C003220, MELO3C003230,
MELO3C003291, MELO3C003327, MELO3C003359, MELO3C003363, MELO3C003373, MELO3C003412, MELO3C003482, MELO3C003484, MELO3C003492, MELO3C003559, MELO3C003603, MELO3C003644, MELO3C003656, MELO3C003688, MELO3C003689, MELO3C003691, MELO3C003795, MELO3C003819, MELO3C003869, MELO3C003895, MELO3C003930, MELO3C003956, MELO3C003965, MELO3C004040, MELO3C004194,
MELO3C004195, MELO3C004214, MELO3C004216, MELO3C004421, MELO3C004437, MELO3C004451, MELO3C004459, MELO3C004468, MELO3C004515, MELO3C004553, MELO3C004583, MELO3C004605, MELO3C004612, MELO3C004620, MELO3C004657, MELO3C004700, MELO3C004761, MELO3C004856, MELO3C004860, MELO3C004866, MELO3C004868, MELO3C004901, MELO3C005109, MELO3C005114, MELO3C005235,
MELO3C005241, MELO3C005312, MELO3C005338, MELO3C005437, MELO3C005462, MELO3C005517, MELO3C005557, MELO3C005581, MELO3C005587, MELO3C005608, MELO3C005666, MELO3C005752, MELO3C005757, MELO3C005782, MELO3C005871, MELO3C005914, MELO3C005921, MELO3C005949, MELO3C005990, MELO3C006032, MELO3C006054, MELO3C006077, MELO3C006086, MELO3C006089, MELO3C006137,
MELO3C006139, MELO3C006180, MELO3C006338, MELO3C006344, MELO3C006374, MELO3C006402, MELO3C006468, MELO3C006488, MELO3C006499, MELO3C006544, MELO3C006556, MELO3C006557, MELO3C006558, MELO3C006566, MELO3C006605, MELO3C006666, MELO3C006677, MELO3C006710, MELO3C006726, MELO3C006831, MELO3C006843, MELO3C006852, MELO3C006891, MELO3C006920, MELO3C006924,
MELO3C006931, MELO3C006934, MELO3C006984, MELO3C006993, MELO3C007077, MELO3C007091, MELO3C007146, MELO3C007161, MELO3C007187, MELO3C007209, MELO3C007222, MELO3C007256, MELO3C007261, MELO3C007271, MELO3C007285, MELO3C007297, MELO3C007330, MELO3C007336, MELO3C007347, MELO3C007348, MELO3C007398, MELO3C007428, MELO3C007441, MELO3C007468, MELO3C007486,
MELO3C007505, MELO3C007559, MELO3C007627, MELO3C007673, MELO3C007713, MELO3C007735, MELO3C007768, MELO3C007769, MELO3C007801, MELO3C007824, MELO3C007838, MELO3C007857, MELO3C007886, MELO3C008033, MELO3C008058, MELO3C008082, MELO3C008173, MELO3C008194, MELO3C008246, MELO3C008275, MELO3C008299, MELO3C008318, MELO3C008365, MELO3C008398, MELO3C008405,
MELO3C008550, MELO3C008669, MELO3C008674, MELO3C008715, MELO3C008753, MELO3C008771, MELO3C008845, MELO3C008870, MELO3C008888, MELO3C008965, MELO3C009000, MELO3C009055, MELO3C009126, MELO3C009141, MELO3C009166, MELO3C009172, MELO3C009187, MELO3C009219, MELO3C009230, MELO3C009245, MELO3C009303, MELO3C009334, MELO3C009355, MELO3C009361, MELO3C009412,
MELO3C009455, MELO3C009524, MELO3C009550, MELO3C009626, MELO3C009631, MELO3C009640, MELO3C009671, MELO3C009691, MELO3C009713, MELO3C009845, MELO3C009862, MELO3C009881, MELO3C009920, MELO3C009960, MELO3C010067, MELO3C010074, MELO3C010082, MELO3C010088, MELO3C010211, MELO3C010224, MELO3C010230, MELO3C010252, MELO3C010307, MELO3C010383, MELO3C010401,
MELO3C010415, MELO3C010420, MELO3C010478, MELO3C010501, MELO3C010537, MELO3C010545, MELO3C010556, MELO3C010575, MELO3C010625, MELO3C010713, MELO3C010778, MELO3C010822, MELO3C010839, MELO3C010845, MELO3C010897, MELO3C010901, MELO3C010924, MELO3C010934, MELO3C010936, MELO3C010937, MELO3C010975, MELO3C011015, MELO3C011044, MELO3C011167, MELO3C011196,
MELO3C011199, MELO3C011200, MELO3C011276, MELO3C011281, MELO3C011321, MELO3C011365, MELO3C011371, MELO3C011407, MELO3C011448, MELO3C011489, MELO3C011516, MELO3C011521, MELO3C011593, MELO3C011608, MELO3C011696, MELO3C011701, MELO3C011716, MELO3C011730, MELO3C011744, MELO3C011767, MELO3C011899, MELO3C011902, MELO3C011923, MELO3C011926, MELO3C011954,
MELO3C011955, MELO3C011972, MELO3C012001, MELO3C012015, MELO3C012044, MELO3C012078, MELO3C012104, MELO3C012136, MELO3C012154, MELO3C012171, MELO3C012228, MELO3C012238, MELO3C012256, MELO3C012265, MELO3C012292, MELO3C012375, MELO3C012383, MELO3C012398, MELO3C012428, MELO3C012498, MELO3C012587, MELO3C012628, MELO3C012641, MELO3C012646, MELO3C012665,
MELO3C012721, MELO3C012788, MELO3C012846, MELO3C012907, MELO3C013057, MELO3C013103, MELO3C013163, MELO3C013362, MELO3C013370, MELO3C013395, MELO3C013429, MELO3C013440, MELO3C013444, MELO3C013453, MELO3C013458, MELO3C013654, MELO3C013693, MELO3C013777, MELO3C013905, MELO3C013983, MELO3C014009, MELO3C014043, MELO3C014053, MELO3C014085, MELO3C014127,
MELO3C014130, MELO3C014145, MELO3C014174, MELO3C014209, MELO3C014239, MELO3C014249, MELO3C014271, MELO3C014283, MELO3C014315, MELO3C014341, MELO3C014361, MELO3C014384, MELO3C014430, MELO3C014528, MELO3C014575, MELO3C014603, MELO3C014614, MELO3C014621, MELO3C014662, MELO3C014676, MELO3C014802, MELO3C014821, MELO3C014846, MELO3C014864, MELO3C014888,
MELO3C015207, MELO3C015228, MELO3C015306, MELO3C015411, MELO3C015448, MELO3C015449, MELO3C015450, MELO3C015460, MELO3C015468, MELO3C015509, MELO3C015516, MELO3C015518, MELO3C015532, MELO3C015556, MELO3C015579, MELO3C015600, MELO3C015627, MELO3C015658, MELO3C015700, MELO3C015757, MELO3C015774, MELO3C015825, MELO3C015868, MELO3C015878, MELO3C015884,
MELO3C015936, MELO3C015946, MELO3C016004, MELO3C016039, MELO3C016056, MELO3C016072, MELO3C016102, MELO3C016136, MELO3C016232, MELO3C016385, MELO3C016386, MELO3C016402, MELO3C016408, MELO3C016427, MELO3C016428, MELO3C016542, MELO3C016624, MELO3C016641, MELO3C016688, MELO3C016741, MELO3C016754, MELO3C016758, MELO3C016780, MELO3C016813, MELO3C016843,
MELO3C016861, MELO3C016891, MELO3C016899, MELO3C016915, MELO3C016917, MELO3C016920, MELO3C016923, MELO3C016956, MELO3C016972, MELO3C016973, MELO3C016978, MELO3C017042, MELO3C017044, MELO3C017063, MELO3C017091, MELO3C017095, MELO3C017122, MELO3C017166, MELO3C017171, MELO3C017176, MELO3C017178, MELO3C017255, MELO3C017269, MELO3C017312, MELO3C017351,
MELO3C017396, MELO3C017402, MELO3C017417, MELO3C017529, MELO3C017571, MELO3C017611, MELO3C017731, MELO3C017749, MELO3C017812, MELO3C017903, MELO3C017941, MELO3C018005, MELO3C018097, MELO3C018174, MELO3C018289, MELO3C018320, MELO3C018389, MELO3C018454, MELO3C018459, MELO3C018525, MELO3C018554, MELO3C018560, MELO3C018670, MELO3C018675, MELO3C018734,
MELO3C018793, MELO3C018867, MELO3C018934, MELO3C018937, MELO3C018969, MELO3C019008, MELO3C019030, MELO3C019055, MELO3C019175, MELO3C019228, MELO3C019246, MELO3C019290, MELO3C019331, MELO3C019346, MELO3C019351, MELO3C019373, MELO3C019377, MELO3C019506, MELO3C019600, MELO3C019617, MELO3C019633, MELO3C019791, MELO3C019893, MELO3C019983, MELO3C020002,
MELO3C020042, MELO3C020100, MELO3C020153, MELO3C020219, MELO3C020260, MELO3C020296, MELO3C020386, MELO3C020395, MELO3C020446, MELO3C020448, MELO3C020497, MELO3C020503, MELO3C020541, MELO3C020562, MELO3C020653, MELO3C020747, MELO3C020773, MELO3C020917, MELO3C020918, MELO3C020963, MELO3C020978, MELO3C021090, MELO3C021173, MELO3C021196, MELO3C021219,
MELO3C021274, MELO3C021362, MELO3C021367, MELO3C021380, MELO3C021383, MELO3C021406, MELO3C021447, MELO3C021455, MELO3C021496, MELO3C021696, MELO3C021923, MELO3C021940, MELO3C021942, MELO3C021952, MELO3C021983, MELO3C021992, MELO3C022009, MELO3C022014, MELO3C022019, MELO3C022064, MELO3C022076, MELO3C022113, MELO3C022222, MELO3C022227, MELO3C022281,
MELO3C022302, MELO3C022364, MELO3C022374, MELO3C022422, MELO3C022591, MELO3C022592, MELO3C022633, MELO3C022650, MELO3C022660, MELO3C022689, MELO3C022850, MELO3C022961, MELO3C023058, MELO3C023075, MELO3C023141, MELO3C023146, MELO3C023268, MELO3C023342, MELO3C023359, MELO3C023394, MELO3C023446, MELO3C023453, MELO3C023465, MELO3C023466, MELO3C023606,
MELO3C023648, MELO3C023664, MELO3C023755, MELO3C023765, MELO3C023769, MELO3C023787, MELO3C023827, MELO3C023870, MELO3C023871, MELO3C023884, MELO3C023889, MELO3C023938, MELO3C023970, MELO3C024091, MELO3C024128, MELO3C024155, MELO3C024221, MELO3C024228, MELO3C024326, MELO3C024327, MELO3C024346, MELO3C024357, MELO3C024362, MELO3C024364, MELO3C024392,
MELO3C024437, MELO3C024550, MELO3C024551, MELO3C024587, MELO3C024627, MELO3C024764, MELO3C024820, MELO3C024885, MELO3C024906, MELO3C024909, MELO3C024937, MELO3C025042, MELO3C025064, MELO3C025069, MELO3C025165, MELO3C025208, MELO3C025264, MELO3C025272, MELO3C025313, MELO3C025323, MELO3C025331, MELO3C025390, MELO3C025418, MELO3C025442, MELO3C025514,
MELO3C025547, MELO3C025573, MELO3C025612, MELO3C025649, MELO3C025703, MELO3C025709, MELO3C025710, MELO3C025711, MELO3C025722, MELO3C025729, MELO3C025738, MELO3C025769, MELO3C025771, MELO3C025845, MELO3C025856, MELO3C026001, MELO3C026185, MELO3C026186, MELO3C026225, MELO3C026254, MELO3C026343, MELO3C026477, MELO3C026632, MELO3C026732, MELO3C026741,
MELO3C026749, MELO3C026763, MELO3C026789, MELO3C026790, MELO3C026802, MELO3C026804, MELO3C026885, MELO3C026915, MELO3C026931, MELO3C026961, MELO3C026997, MELO3C027068, MELO3C027239, MELO3C027280, MELO3C027297, MELO3C027346
